(R)-mevalonate biosynthesis in Halopelagius inordinatus

Class: Metabolic intermediate biosynthesis. Proteins placed by automatic annotation (unreviewed entries).

Sub-pathway: (R)-mevalonate from acetyl-CoA
Step 3 of 3: hydroxymethylglutaryl-CoA reductase (NADPH) (EC 1.1.1.34). Genes: SAMN04488063_2212 (A0A1I2S8N0)
  (R)-mevalonate + 2 NADP(+) + CoA = (3S)-3-hydroxy-3-methylglutaryl-CoA + 2 NADPH + 2 H(+) [RHEA:15989]
